N-acetylmuramate degradation in Pelosinus fermentans B4

Class: Amino-sugar metabolism. Proteins placed by automatic annotation (unreviewed entries).

Member: N-acetylmuramic acid 6-phosphate etherase (EC 4.2.1.126). Genes: murQ (FB4_2352, I8RJY5)
  N-acetyl-D-muramate 6-phosphate + H2O = N-acetyl-D-glucosamine 6-phosphate + (R)-lactate [RHEA:26410]
